Pyrimidine degradation in Thermoplasmatales archaeon BRNA1

Genome GCA_000350305.1 (Thermoplasmatota); 4 of 7 orthologous groups present.

- PncA, Ureidoacrylate amidohydrolase (COG1335; EC 3.5.1.110): TALC_00579 (AGI47579.1, 172 aa), TALC_01132 (AGI48121.1, 176 aa), TALC_01241 (AGI48227.1, 282 aa)
- RidA, Enamine deaminase RidA (COG0251; EC 3.5.99.10): TALC_00649 (AGI47646.1, 129 aa)
- NfnB, Malonic semialdehyde reductase (COG0778; EC 1.1.1.298): TALC_00758 (AGI47754.1, 171 aa)
- RutF, NADH-flavin reductase (COG1853; EC 1.5.1.42): TALC_00768 (AGI47764.1, 189 aa)
Not found in this genome: SsuD (COG2141), YdfG (COG4221), UraA (COG2233)
